Bacterial secretion system - Spiroplasma gladiatoris
KEGG pathway sgq03070
Organism: Spiroplasma gladiatoris (Prokaryotes > Bacteria > Mycoplasmatota > Spiroplasma)
The steps and any description are KEGG's general ones. This genome's genes are matched to them by orthology.
Only part of this genome's gene assignments is listed here.
Class: Environmental Information Processing > Membrane transport

Genes:
  secA (SGLAD_v1c00830): preprotein translocase subunit SecA [K03070; EC 7.4.2.8]
  secG (SGLAD_v1c00990): preprotein translocase subunit SecG [K03075]
  secY (SGLAD_v1c09210): preprotein translocase subunit SecY [K03076]
  ffh (SGLAD_v1c03240): signal recognition particle subunit SRP54 [K03106; EC 3.6.5.4]
  ftsY (SGLAD_v1c07990): fused signal recognition particle receptor [K03110]
  yidC (SGLAD_v1c10240): YidC/Oxa1 family membrane protein insertase [K03217]
  secDF (SGLAD_v1c04400): SecD/SecF fusion protein [K12257]
